Pathway: Pentose and glucuronate interconversions - Singulisphaera acidiphila
KEGG pathway saci00040
Organism: Singulisphaera acidiphila (Prokaryotes > Bacteria > Planctomycetota > Singulisphaera)
Genes are placed on KEGG's reference pathway by orthology. The organism may not use every step.
Class: Metabolism > Carbohydrate metabolism

## Reactions
* UDP-glucose <=> UDP-glucuronate. UDP-glucose + H2O + 2 NAD+ <=> UDP-glucuronate + 2 NADH + 2 H+ (R00286, EC 1.1.1.22). Catalysed by UDPglucose 6-dehydrogenase: Sinac_0213.
* D-Xylulose <=> D-Xylulose 5-phosphate. ATP + D-Xylulose <=> ADP + D-Xylulose 5-phosphate (R01639, EC 2.7.1.17). Catalysed by xylulokinase: Sinac_5693.
* D-Glucose 1-phosphate => UDP-glucose. UTP + D-Glucose 1-phosphate <=> Diphosphate + UDP-glucose (R00289, EC 2.7.7.9). Catalysed by UTP--glucose-1-phosphate uridylyltransferase: Sinac_2860.
* D-Glucuronate <=> D-Fructuronate (R01482, EC 5.3.1.12). Catalysed by glucuronate isomerase: Sinac_6593.
* D-Galacturonate <=> D-Tagaturonate (R01983, EC 5.3.1.12). Catalysed by glucuronate isomerase: Sinac_6593.
* L-Xylulose <=> L-Xylulose 1-phosphate. ATP + L-Xylulose <=> ADP + L-Xylulose 1-phosphate (R01902, EC 2.7.1.5). Catalysed by rhamnulokinase: Sinac_0260.
* D-Xylose => D-Xylonolactone. D-Xylose + NAD+ <=> D-Xylonolactone + NADH + H+ (R01429, EC 1.1.1.121, 1.1.1.175). Catalysed by D-xylose 1-dehydrogenase (NADP+, D-xylono-1,5-lactone-forming): Sinac_3314.
* D-Xylonate <=> 2-Dehydro-3-deoxy-D-xylonate. D-Xylonate <=> 2-Dehydro-3-deoxy-D-xylonate + H2O (R02429, EC 4.2.1.82). Catalysed by xylonate dehydratase: Sinac_6306.
* 2-Dehydro-3-deoxy-D-xylonate => 2,5-Dioxopentanoate. 2-Dehydro-3-deoxy-D-xylonate <=> 2,5-Dioxopentanoate + H2O (R09186, EC 4.2.1.141). Catalysed by 2-dehydro-3-deoxy-D-arabinonate dehydratase: Sinac_2247.
* D-Xylose => D-Xylonolactone. D-Xylose + NADP+ <=> D-Xylonolactone + NADPH + H+ (R01430, EC 1.1.1.179). Catalysed by D-xylose 1-dehydrogenase (NADP+, D-xylono-1,5-lactone-forming): Sinac_3314.
* D-Xylose <=> D-Xylulose (R01432, EC 5.3.1.5). Catalysed by xylose isomerase: Sinac_1525, Sinac_5668.
* 4-Deoxy-L-threo-hex-4-enopyranuronate <=> 5-Dehydro-4-deoxy-D-glucuronate (R13196, EC 4.2.99.25). Catalysed by unsaturated pyranuronate lyase: Sinac_2584.
* 2-Dehydro-3-deoxy-D-gluconate <=> (4S)-4,6-Dihydroxy-2,5-dioxohexanoate. 2-Dehydro-3-deoxy-D-gluconate + NAD+ <=> (4S)-4,6-Dihydroxy-2,5-dioxohexanoate + NADH + H+ (R01542, EC 1.1.1.127). Catalysed by 2-dehydro-3-deoxy-D-gluconate 5-dehydrogenase: Sinac_6996.
* D-Tagaturonate <=> D-Fructuronate (R11624, EC 5.1.2.7). Catalysed by tagaturonate epimerase: Sinac_2806.
* D-Ribulose 5-phosphate <=> D-Xylulose 5-phosphate (R01529, EC 5.1.3.1). Catalysed by ribulose-phosphate 3-epimerase: Sinac_3210.
* D-Ribulose <=> D-Ribulose 5-phosphate. ATP + D-Ribulose <=> ADP + D-Ribulose 5-phosphate (R01526, EC 2.7.1.16). Catalysed by L-ribulokinase: Sinac_1070.
* D-Ribulose 1-phosphate <=> Glycerone phosphate + Glycolaldehyde (R12696, EC 4.1.2.17). Catalysed by L-fuculose-phosphate aldolase: Sinac_1765, Sinac_6988.
* L-Ribulose <=> L-Ribulose 5-phosphate. ATP + L-Ribulose <=> ADP + L-Ribulose 5-phosphate (R02439, EC 2.7.1.16). Catalysed by L-ribulokinase: Sinac_1070.
* L-Ribulose 5-phosphate <=> L-Xylulose 5-phosphate (R03244, EC 5.1.3.22). Catalysed by L-ribulose-5-phosphate 3-epimerase: Sinac_3788, Sinac_6342, Sinac_1195, Sinac_4824.
